Organism: Malaciobacter halophilus. Proteins placed by automatic annotation (unreviewed entries).

Other members. Genes: acpP (CP960_05195, A0A2N1J3Y5)

Pathway: KDO(2)-lipid A biosynthesis (glycolipid biosynthesis) in Malaciobacter halophilus.
